Organism: Triticum aestivum
Source: MapMan bin assignment (PLAZA 5.0)

Genes assigned to this bin (9):
- LOC123053630 (threonine--tRNA ligase, mitochondrial 1)
- LOC123060089 (threonine--tRNA ligase, mitochondrial 1)
- LOC123068568 (threonine--tRNA ligase, mitochondrial 1)
- LOC123077106 (threonine--tRNA ligase, mitochondrial 1)
- LOC123130302 (threonine--tRNA ligase, mitochondrial 1)
- LOC123145308 (threonine--tRNA ligase, chloroplastic/mitochondrial 2)
- LOC123159146 (threonine--tRNA ligase, mitochondrial 1-like)
- TraesCS6A03G0750900
- TraesCS6B03G0889700

MapMan bin: Protein biosynthesis > aminoacyl-tRNA synthetase activities > threonine-tRNA ligase
Identifier: 17.2.19
Parent bin: Protein biosynthesis > aminoacyl-tRNA synthetase activities
